Frmd8
Organism: Mus musculus (translated from human by orthology)
Identifier: Q3UFK8
Protein name: FERM domain-containing protein 8

Regulation collected from pathway and interaction resources:
1. Ar (Androgen receptor) regulates transcription of Frmd8 [HTRIdb; PMID 20610535]
2. Foxp3 (Forkhead box protein P3) regulates transcription of Frmd8 [HTRIdb; PMID 20554955]
3. Binding partners, no direction known: Gramd2b [HuRI, IntAct; PMID 25416956, 32296183]; Ikbkg [InnateDB, Lit-BM-17; PMID 20098747]; Plekhf2 [HuRI, IntAct; PMID 25416956, 32296183]